Pentose and glucuronate interconversion in Alteromonas aestuariivivens

Class: Carbohydrate metabolism. Proteins placed by automatic annotation (unreviewed entries).

Member: mannonate dehydratase (EC 4.2.1.8). Genes: uxuA (DXV75_01425, A0A3D8MF09)
  D-mannonate = 2-dehydro-3-deoxy-D-gluconate + H2O [RHEA:20097]
Member: glucuronate isomerase (EC 5.3.1.12). Genes: uxaC (DXV75_09225, A0A3D8M773)
  aldehydo-D-galacturonate = keto-D-tagaturonate [RHEA:27702]
  D-glucuronate = D-fructuronate [RHEA:13049]
